Aminoacyl-tRNA biosynthesis - Edaphobacter albus
KEGG pathway edg00970
Organism: Edaphobacter albus (Prokaryotes > Bacteria > Acidobacteriota > Edaphobacter)
Genes are placed on KEGG's reference pathway by orthology. The organism may not use every step.
Class: Genetic Information Processing > Translation

Reactions
* L-Asparaginyl-tRNA(Asn) => L-Aspartyl-tRNA(Asn). L-Asparaginyl-tRNA(Asn) + L-Glutamate + Orthophosphate + ADP <=> L-Aspartyl-tRNA(Asn) + L-Glutamine + ATP + H2O (R04212, EC 6.3.5.6). Catalysed by aspartyl-tRNA(Asn)/glutamyl-tRNA(Gln) amidotransferase subunit A: gatA (H7846_02230); aspartyl-tRNA(Asn)/glutamyl-tRNA(Gln) amidotransferase subunit B: gatB (H7846_17700); aspartyl-tRNA(Asn)/glutamyl-tRNA(Gln) amidotransferase subunit C: gatC (H7846_02225).
* Glutaminyl-tRNA => L-Glutamyl-tRNA(Gln). Glutaminyl-tRNA + L-Glutamate + Orthophosphate + ADP <=> L-Glutamyl-tRNA(Gln) + L-Glutamine + ATP + H2O (R03905, EC 6.3.5.7). Catalysed by aspartyl-tRNA(Asn)/glutamyl-tRNA(Gln) amidotransferase subunit A: gatA; aspartyl-tRNA(Asn)/glutamyl-tRNA(Gln) amidotransferase subunit B: gatB; aspartyl-tRNA(Asn)/glutamyl-tRNA(Gln) amidotransferase subunit C: gatC.
* L-Glutamate => L-Glutamyl-tRNA(Glu). tRNA(Glu) + L-Glutamate + ATP <=> L-Glutamyl-tRNA(Glu) + Diphosphate + AMP (R05578, EC 6.1.1.17). Catalysed by glutamyl-tRNA synthetase: gluQRS (H7846_00450), H7846_11305.

Other genes on the map
* H7846_03765: tRNA-Ala [K14218]
* H7846_03905: tRNA-Ala [K14218]
* H7846_06875: tRNA-Ala [K14218]
* H7846_08035: tRNA-Arg [K14219]
* H7846_13210: tRNA-Arg [K14219]
* H7846_13270: tRNA-Arg [K14219]
* H7846_13400: tRNA-Arg [K14219]
* H7846_15965: tRNA-Arg [K14219]
* H7846_11255: tRNA-Asn [K14220]
* H7846_13560: tRNA-Asp [K14221]
* H7846_11915: tRNA-Cys [K14222]
* H7846_15475: tRNA-Cys [K14222]
* H7846_02705: tRNA-Gln [K14223]
* H7846_09995: tRNA-Gln [K14223]
* H7846_09640: tRNA-Glu [K14224]
* H7846_09645: tRNA-Glu [K14224]
* H7846_11530: tRNA-Glu [K14224]
* H7846_07070: tRNA-Gly [K14225]
* H7846_11910: tRNA-Gly [K14225]
* H7846_14310: tRNA-Gly [K14225]
* H7846_03955: tRNA-His [K14226]
* H7846_03760: tRNA-Ile [K14227]
* H7846_04070: tRNA-Leu [K14228]
* H7846_08975: tRNA-Leu [K14228]
* H7846_12025: tRNA-Leu [K14228]
* H7846_12720: tRNA-Leu [K14228]
* H7846_14720: tRNA-Leu [K14228]
* H7846_09495: tRNA-Lys [K14229]
* H7846_10460: tRNA-Lys [K14229]
* H7846_04640: tRNA-Met [K14230]
* H7846_10440: tRNA-Met [K14230]
* H7846_17750: tRNA-Ile [K14230]
* H7846_05275: tRNA-Phe [K14231]
* H7846_03945: tRNA-Pro [K14232]
* H7846_04750: tRNA-Pro [K14232]
* H7846_17110: tRNA-Pro [K14232]
* H7846_03355: tRNA-Ser [K14233]
* H7846_04010: tRNA-Ser [K14233]
* H7846_06600: tRNA-Ser [K14233]
* H7846_10195: tRNA-Ser [K14233]
* H7846_10260: tRNA-Ser [K14233]
* H7846_03360: tRNA-Thr [K14234]
* H7846_14315: tRNA-Thr [K14234]
* H7846_14330: tRNA-Thr [K14234]
* H7846_14290: tRNA-Trp [K14235]
* H7846_14325: tRNA-Tyr [K14236]
* H7846_08460: tRNA-Val [K14237]
* H7846_13175: tRNA-Val [K14237]
* H7846_16040: tRNA-Val [K14237]
